Citric acid cycle in Alkalibaculum bacchi DSM 22112 Ga0244545 101
Subsystem of AGORA2 Alkalibaculum bacchi DSM 22112 Ga0244545 101, a genome-scale metabolic model of Alkalibaculum bacchi DSM 22112 Ga0244545 101, version 2.01. It holds 12 reactions and 9 genes.

- Citrate ⇌ cis-Aconitate + H2O in the cytosol. aconitase (half-reaction A, Citrate hydro-lyase) (EC 4.2.1.3), encoded by unknown gene and DES36_RS04330.
- cis-Aconitate + H2O ⇌ Isocitrate in the cytosol. aconitase (half-reaction B, Isocitrate hydro-lyase) (EC 4.2.1.3), encoded by unknown gene and DES36_RS04330.
- Isocitrate + NAD+ → 2-Oxoglutarate + CO2 + NADH in the cytosol. isocitrate dehydrogenase NAD irreversible, encoded by DES36_RS01080.
- Isocitrate + NADP+ ⇌ 2-Oxoglutarate + CO2 + NADPH in the cytosol. isocitrate dehydrogenase (NADP) (EC 1.1.1.42), no gene assigned.
- Citrate + CoA + H+ ⇌ Acetyl-CoA + H2O + Oxaloacetate in the cytosol. Oxaloacetate synthase, reversible (EC 2.3.3.1, 2.3.3.3, 4.1.3.7), encoded by DES36_RS12535 or DES36_RS05810.
- ATP + Oxaloacetate → ADP + CO2 + Phosphoenolpyruvate in the cytosol. phosphoenolpyruvate carboxykinase (EC 4.1.1.49), encoded by DES36_RS02690.
- Fumarate + Menaquinol 8 → Menaquinone 8 + Succinate in the cytosol. fumarate reductase (EC 1.3.99.1), encoded by unknown genes and (DES36_RS13495 or DES36_RS13415) and unknown genes.
- FAD + Succinate ⇌ FADH2 + Fumarate in the cytosol. succinate dehydrogenase (EC 1.3.5.2), encoded by DES36_RS13495 or DES36_RS13415.
- 2-Demethylmenaquinol 8 + Fumarate → 2-Demethylmenaquinone 8 + Succinate in the cytosol. fumarate reductase (EC 1.3.99.1), encoded by (DES36_RS13415 or DES36_RS13495) and unknown genes.
- Ubiquinone-8 + Succinate → Fumarate + Ubiquinol-8 in the cytosol. succinate dehydrogenase (irreversible) (EC 1.3.5.2), encoded by (DES36_RS13495 or DES36_RS13415) and unknown genes.
- Fumarate + Ubiquinol-8 → Ubiquinone-8 + Succinate in the cytosol. fumarate reductase (EC 1.3.99.1), no gene assigned.
- Fumarate + H2O ⇌ L-malate in the cytosol. Fumarase (EC 4.2.1.2), encoded by DES36_RS05775 or DES36_RS05770.

Genes: DES36_RS04330, DES36_RS13495, DES36_RS13415, DES36_RS05775, DES36_RS05770, DES36_RS01080, DES36_RS12535, DES36_RS05810, DES36_RS02690